Organism: Anaerotignum propionicum DSM 1682 X2, genome GCF_001561955.1 (Clostridia); 10 of 12 orthologous groups of one pathway present.

- MetL1, Aspartate kinase (COG0527; EC 2.7.2.4): CPRO_RS02290 (WP_066047435.1, 408 aa), CPRO_RS09845 (WP_066051105.1, 435 aa)
- Asd, Aspartate-semialdehyde dehydrogenase (COG0136; EC 1.2.1.11): CPRO_RS03510 (WP_066047903.1, 332 aa)
- DapA, 4-hydroxy-tetrahydrodipicolinate synthase (COG0329; EC 4.3.3.7): CPRO_RS03505 (WP_066047901.1, 294 aa), CPRO_RS07920 (WP_066050046.1, 298 aa)
- DapB, 4-hydroxy-tetrahydrodipicolinate reductase (COG0289; EC 1.17.1.8): CPRO_RS03500 (WP_066047899.1, 250 aa)
- DapD, Tetrahydrodipicolinate N-succinyltransferase (COG2171; EC 2.3.1.117): CPRO_RS14585 (WP_066053466.1, 236 aa)
- AbgB, N-acetyldiaminopimelate deacetylase (COG1473; EC 3.5.1.47): CPRO_RS02930 (WP_066053637.1, 391 aa), CPRO_RS13405 (WP_066052911.1, 422 aa), CPRO_RS14590 (WP_200777649.1, 382 aa)
- DapF, Diaminopimelate epimerase (COG0253; EC 5.1.1.7): CPRO_RS00140 (WP_066046522.1, 1345 aa), CPRO_RS12220 (WP_066052280.1, 280 aa), CPRO_RS13985 (WP_082754381.1, 271 aa)
- LysA, Diaminopimelate decarboxylase (COG0019; EC 4.1.1.20): CPRO_RS09850 (WP_066051108.1, 376 aa), CPRO_RS10670 (WP_066051542.1, 418 aa), CPRO_RS13480 (WP_082754374.1, 408 aa)
- ARO8, 2-aminoadipate aminotransferase (COG1167; EC 2.6.1.39): CPRO_RS00560 (WP_066046674.1, 478 aa), CPRO_RS12510 (WP_066052441.1, 470 aa), CPRO_RS14345 (WP_066053343.1, 394 aa), CPRO_RS14350 (WP_066053346.1, 394 aa)
- Saccharopine reductase, EC 1.5.1.10 (COG1748): CPRO_RS09855 (WP_066051111.1, 400 aa)
Not found in this genome: LysX (COG0189), Lys2b (COG3320)

Pathway or system: Lysine biosynthesis.
